LPS core biosynthesis in Abditibacterium utsteinense

Class: Bacterial outer membrane biogenesis. Proteins placed by automatic annotation (unreviewed entries).

Member: lipid IVA 3-deoxy-D-manno-octulosonic acid transferase (EC 2.4.99.12). Genes: B1R32_10190 (A0A2S8SX19), B1R32_101122 (A0A2S8SX51), B1R32_101124 (A0A2S8SX66), B1R32_101126 (A0A2S8SX67)
  lipid IVA (E. coli) + CMP-3-deoxy-beta-D-manno-octulosonate = alpha-Kdo-(2->6)-lipid IVA (E. coli) + CMP + H(+) [RHEA:28066]
